Carbon fixation pathways in prokaryotes - Prevotella multiformis
KEGG pathway pmuf00720
Organism: Prevotella multiformis (Prokaryotes > Bacteria > Bacteroidota > Prevotella)
Genes are placed on KEGG's reference pathway by orthology. The organism may not use every step.
Only part of this genome's gene assignments is listed here.
Class: Metabolism > Energy metabolism

## Phosphate acetyltransferase-acetate kinase pathway, acetyl-CoA => acetate (module M00579, complete in this genome)
1. Acetyl-CoA <=> Acetyl phosphate. Acetyl-CoA + Orthophosphate <=> CoA + Acetyl phosphate (R00230, EC 2.3.1.8). Catalysed by phosphate acetyltransferase: pta (J4864_05895).
2. Acetyl phosphate <=> Acetate. ATP + Acetate <=> ADP + Acetyl phosphate (R00315, EC 2.7.2.1). Catalysed by acetate kinase: J4864_05900.

## Reductive citrate cycle (Arnon-Buchanan cycle) (module M00173, partly present)
1. Acetyl-CoA => Pyruvate. 2 Reduced ferredoxin + Acetyl-CoA + CO2 + 2 H+ <=> 2 Oxidized ferredoxin + Pyruvate + CoA (R01196, EC 1.2.7.1, 1.2.7.11). Catalysed by 2-oxoglutarate/2-oxoacid ferredoxin oxidoreductase subunit alpha: J4864_02010, J4864_05645; 2-oxoglutarate/2-oxoacid ferredoxin oxidoreductase subunit beta: J4864_02015, J4864_05640; pyruvate-ferredoxin/flavodoxin oxidoreductase: nifJ (J4864_02390). Alternatively: Pyruvate + CoA + Oxidized flavodoxin <=> Acetyl-CoA + CO2 + Reduced flavodoxin (R10866, EC 1.2.8.1). Catalysed by pyruvate-ferredoxin/flavodoxin oxidoreductase: nifJ.
2. Pyruvate => Phosphoenolpyruvate. ATP + Pyruvate + Orthophosphate <=> AMP + Phosphoenolpyruvate + Diphosphate (R00206, EC 2.7.9.1). Catalysed by pyruvate, orthophosphate dikinase: J4864_01870.
3. Phosphoenolpyruvate => Oxaloacetate. Reaction R00345.
Alternative to steps 2-3: Pyruvate => Oxaloacetate. ATP + Pyruvate + HCO3- <=> ADP + Orthophosphate + Oxaloacetate (R00344, EC 6.4.1.1). Catalysed by pyruvate carboxylase subunit B: J4864_07300.
4. Oxaloacetate => (S)-Malate. (S)-Malate + NAD+ <=> Oxaloacetate + NADH + H+ (R00342, EC 1.1.1.37). Catalysed by malate dehydrogenase: J4864_03965.
5. (S)-Malate <=> Fumarate. (S)-Malate <=> Fumarate + H2O (R01082, EC 4.2.1.2). Catalysed by fumarate hydratase, class I: J4864_08205.
6. Fumarate <=> Succinate. Quinone + Succinate <=> Hydroquinone + Fumarate (R02164, EC 1.3.5.1). Catalysed by succinate dehydrogenase flavoprotein subunit: J4864_05330; succinate dehydrogenase iron-sulfur subunit: J4864_05335.
7. Succinate => Succinyl-CoA. ATP + Succinate + CoA <=> ADP + Orthophosphate + Succinyl-CoA (R00405, EC 6.2.1.5). Catalysed by succinyl-CoA synthetase alpha subunit: sucD (J4864_02260); succinyl-CoA synthetase beta subunit: sucC (J4864_02255).
8. Succinyl-CoA => 2-Oxoglutarate. 2 Reduced ferredoxin + Succinyl-CoA + CO2 + 2 H+ <=> 2 Oxidized ferredoxin + 2-Oxoglutarate + CoA (R01197, EC 1.2.7.11, 1.2.7.3). Catalysed by 2-oxoglutarate/2-oxoacid ferredoxin oxidoreductase subunit alpha: J4864_02010, J4864_05645; 2-oxoglutarate/2-oxoacid ferredoxin oxidoreductase subunit beta: J4864_02015, J4864_05640; 2-oxoglutarate ferredoxin oxidoreductase subunit delta: J4864_02005; 2-oxoglutarate ferredoxin oxidoreductase subunit gamma: J4864_02020.
9. 2-Oxoglutarate => Isocitrate. Reaction R00267.
10. Isocitrate => cis-Aconitate. Reaction R01900.
11. cis-Aconitate => Citrate. Reaction R01325.
12. Citrate => (3S)-Citryl-CoA. Reaction R01322.
13. (3S)-Citryl-CoA => Oxaloacetate + Acetyl-CoA. Reaction R00354.

## Further reactions
Formate + Tetrahydrofolate => 10-Formyltetrahydrofolate. Tetrahydrofolate + Formate + ATP <=> ADP + Orthophosphate + 10-Formyltetrahydrofolate (R00943, EC 6.3.4.3). Catalysed by formate--tetrahydrofolate ligase: J4864_10925.
10-Formyltetrahydrofolate => 5,10-Methenyltetrahydrofolate. 5,10-Methenyltetrahydrofolate + H2O <=> 10-Formyltetrahydrofolate + H+ (R01655, EC 3.5.4.9). Catalysed by methylenetetrahydrofolate dehydrogenase (NADP+) / methenyltetrahydrofolate cyclohydrolase: folD (J4864_01995).
5,10-Methenyltetrahydrofolate => 5,10-Methylenetetrahydrofolate. 5,10-Methylenetetrahydrofolate + NADP+ <=> 5,10-Methenyltetrahydrofolate + NADPH (R01220, EC 1.5.1.5). Catalysed by methylenetetrahydrofolate dehydrogenase (NADP+) / methenyltetrahydrofolate cyclohydrolase: folD.
Acetate => Acetyl-CoA. ATP + Acetate + CoA <=> AMP + Diphosphate + Acetyl-CoA (R00235, EC 6.2.1.1). Catalysed by acetyl-CoA synthetase: J4864_05675.

## Modules complete in this genome
Phosphate acetyltransferase-acetate kinase pathway, acetyl-CoA => acetate (M00579)
